Pathway: Porphyrin metabolism - Planococcus maritimus
KEGG pathway pmat00860
Organism: Planococcus maritimus (Prokaryotes > Bacteria > Bacilli > Planococcus)
Genes are placed on KEGG's reference pathway by orthology. The organism may not use every step.
Only part of this genome's gene assignments is listed here.
Class: Metabolism > Metabolism of cofactors and vitamins

Porphyrins are a group of chemical compounds with the backbone ring structure consisting of four linked pyrrole units. Metal complexes of porphyrins, as well as those of corrinoids with the one-carbon shorter ring structure, play important biological roles. They include iron-containing heme, magnesium-containing chlorophyll, nickel-containing coenzyme F430 and cobalt-containing cobamide (such as vitamin B12 coenzyme) as shown in this map.

## Heme biosynthesis, bacteria, glutamyl-tRNA => coproporphyrin III => heme (module M00926, complete in this genome)
Step 1: L-Glutamyl-tRNA(Glu) => (S)-4-Amino-5-oxopentanoate. L-Glutamyl-tRNA(Glu) + NADPH + H+ <=> (S)-4-Amino-5-oxopentanoate + tRNA(Glu) + NADP+ (R04109, EC 1.2.1.70). Catalysed by glutamyl-tRNA reductase: BBI11_07740.
Step 2: (S)-4-Amino-5-oxopentanoate => 5-Aminolevulinate. 5-Aminolevulinate <=> (S)-4-Amino-5-oxopentanoate (R02272, EC 5.4.3.8). Catalysed by glutamate-1-semialdehyde 2,1-aminomutase: BBI11_05845, BBI11_07765.
Step 3: 5-Aminolevulinate => Porphobilinogen. 2 5-Aminolevulinate <=> Porphobilinogen + 2 H2O (R00036, EC 4.2.1.24). Catalysed by porphobilinogen synthase: BBI11_07760.
Step 4: Porphobilinogen => Hydroxymethylbilane. 4 Porphobilinogen + H2O <=> Hydroxymethylbilane + 4 Ammonia (R00084, EC 2.5.1.61). Catalysed by hydroxymethylbilane synthase: BBI11_07750.
Step 5: Hydroxymethylbilane => Uroporphyrinogen III. Hydroxymethylbilane <=> Uroporphyrinogen III + H2O (R03165, EC 4.2.1.75). Catalysed by uroporphyrinogen-III synthase: BBI11_07755.
Step 6: Uroporphyrinogen III => Coproporphyrinogen III. Uroporphyrinogen III <=> Coproporphyrinogen III + 4 CO2 (R03197, EC 4.1.1.37). Catalysed by uroporphyrinogen decarboxylase: BBI11_06240.
Step 7: Coproporphyrinogen III => Coproporphyrin III. Coproporphyrinogen III + 3 Oxygen <=> Coproporphyrin III + 3 Hydrogen peroxide (R04178, EC 1.3.3.15). Catalysed by protoporphyrinogen/coproporphyrinogen III oxidase: BBI11_02460.
Step 8: Coproporphyrin III => Fe-coproporphyrin III. Fe-coproporphyrin III + 2 H+ <=> Coproporphyrin III + Fe2+ (R11329, EC 4.99.1.9). Catalysed by protoporphyrin/coproporphyrin ferrochelatase: BBI11_06245.
Step 9: Fe-coproporphyrin III => Heme. Fe-coproporphyrin III + 2 Hydrogen peroxide <=> Heme + 2 CO2 + 4 H2O (R11522, EC 1.3.98.5). Catalysed by hydrogen peroxide-dependent heme synthase: BBI11_14085.

## Heme biosynthesis, plants and bacteria, glutamate => heme (module M00121, partly present)
Step 1: L-Glutamate => L-Glutamyl-tRNA(Glu). Reaction R05578.
Step 2: L-Glutamyl-tRNA(Glu) => (S)-4-Amino-5-oxopentanoate. Reaction R04109 (BBI11_07740), as in step 1 of module M00926.
Step 3: (S)-4-Amino-5-oxopentanoate => 5-Aminolevulinate. Reaction R02272 (BBI11_05845, BBI11_07765), as in step 2 of module M00926.
Step 4: 5-Aminolevulinate => Porphobilinogen. Reaction R00036 (BBI11_07760), as in step 3 of module M00926.
Step 5: Porphobilinogen => Hydroxymethylbilane. Reaction R00084 (BBI11_07750), as in step 4 of module M00926.
Step 6: Hydroxymethylbilane => Uroporphyrinogen III. Reaction R03165 (BBI11_07755), as in step 5 of module M00926.
Step 7: Uroporphyrinogen III => Coproporphyrinogen III. Reaction R03197 (BBI11_06240), as in step 6 of module M00926.
Step 8: Coproporphyrinogen III => Protoporphyrinogen IX. Coproporphyrinogen III + 2 S-Adenosyl-L-methionine <=> Protoporphyrinogen IX + 2 CO2 + 2 L-Methionine + 2 5'-Deoxyadenosine (R06895, EC 1.3.98.3). Catalysed by oxygen-independent coproporphyrinogen III oxidase: BBI11_08200.
Step 9: Protoporphyrinogen IX => Protoporphyrin. Protoporphyrinogen IX + 3 Oxygen <=> Protoporphyrin + 3 Hydrogen peroxide (R03222, EC 1.3.3.4). Catalysed by protoporphyrinogen/coproporphyrinogen III oxidase: BBI11_02460.
Step 10: Protoporphyrin => Heme. Protoporphyrin + Fe2+ <=> Heme + 2 H+ (R00310, EC 4.98.1.1). Catalysed by protoporphyrin/coproporphyrin ferrochelatase: BBI11_06245.

## Cobalamin biosynthesis, cobyrinate a,c-diamide => cobalamin (module M00122, partly present)
Step 1: Cob(II)yrinate a,c diamide => Adenosyl cobyrinate a,c diamide. 2 ATP + 2 Cob(II)yrinate a,c diamide + [Reduced NADPH---hemoprotein reductase] <=> 2 Triphosphate + 2 Adenosyl cobyrinate a,c diamide + [Oxidized NADPH---hemoprotein reductase] (R12184, EC 2.5.1.17). Catalysed by cob(I)alamin adenosyltransferase: BBI11_04905, BBI11_05860, BBI11_13980.
Step 2: Adenosyl cobyrinate a,c diamide => Adenosyl cobyrinate hexaamide. Reaction R05225.
Step 3: Adenosyl cobyrinate hexaamide => Adenosyl cobinamide. ATP + Adenosyl cobyrinate hexaamide + (R)-1-Aminopropan-2-ol <=> ADP + Orthophosphate + Adenosyl cobinamide (R07302, EC 6.3.1.10). Catalysed by adenosylcobinamide-phosphate synthase: BBI11_14010.
Step 4: Adenosyl cobinamide => Adenosyl cobinamide phosphate. Adenosyl cobinamide + ATP <=> Adenosyl cobinamide phosphate + ADP (R05221, EC 2.7.1.156). Catalysed by adenosylcobinamide kinase / adenosylcobinamide-phosphate guanylyltransferase: BBI11_13985, BBI11_14000. Alternatively: Adenosyl cobinamide + GTP <=> Adenosyl cobinamide phosphate + GDP (R06558, EC 2.7.1.156). Catalysed by adenosylcobinamide kinase / adenosylcobinamide-phosphate guanylyltransferase: BBI11_13985, BBI11_14000.
- Alternative to steps 3-4: Adenosyl cobyrinate hexaamide => Adenosyl cobinamide phosphate. Adenosyl cobyrinate hexaamide + D-1-Aminopropan-2-ol O-phosphate + ATP <=> Adenosyl cobinamide phosphate + ADP + Orthophosphate (R06529, EC 6.3.1.10). Catalysed by adenosylcobinamide-phosphate synthase: BBI11_14010.
Step 5: Adenosyl cobinamide phosphate => Adenosine-GDP-cobinamide. Adenosyl cobinamide phosphate + GTP <=> Adenosine-GDP-cobinamide + Diphosphate (R05222, EC 2.7.7.62). Catalysed by adenosylcobinamide kinase / adenosylcobinamide-phosphate guanylyltransferase: BBI11_13985, BBI11_14000.
Step 6: New starting compound: Dimethylbenzimidazole => N1-(5-Phospho-alpha-D-ribosyl)-5,6-dimethylbenzimidazole. Reaction R04148.
Step 7: N1-(5-Phospho-alpha-D-ribosyl)-5,6-dimethylbenzimidazole => alpha-Ribazole. N1-(5-Phospho-alpha-D-ribosyl)-5,6-dimethylbenzimidazole + H2O <=> alpha-Ribazole + Orthophosphate (R04594, EC 3.1.3.73). Catalysed by alpha-ribazole phosphatase: BBI11_13990.
Step 8: Adenosine-GDP-cobinamide + alpha-Ribazole => Cobamide coenzyme. Cobamide coenzyme + GMP <=> Adenosine-GDP-cobinamide + alpha-Ribazole (R05223, EC 2.7.8.26). Catalysed by adenosylcobinamide-GDP ribazoletransferase: BBI11_13995.

## Further reactions
- Cob(I)yrinate a,c diamide => Adenosyl cobyrinate a,c diamide. Cob(I)yrinate a,c diamide + ATP <=> Adenosyl cobyrinate a,c diamide + Triphosphate (R05220, EC 2.5.1.17). Catalysed by cob(I)alamin adenosyltransferase: BBI11_04905, BBI11_05860, BBI11_13980.
- Uroporphyrinogen I => Coproporphyrinogen I. Uroporphyrinogen I <=> Coproporphyrinogen I + 4 CO2 (R04972, EC 4.1.1.37). Catalysed by uroporphyrinogen decarboxylase: BBI11_06240.
- Heme => Heme O. Heme + H2O + trans,trans-Farnesyl diphosphate <=> Heme O + Diphosphate (R07411, EC 2.5.1.141). Catalysed by heme o synthase: BBI11_11255.
- Heme O => Heme A. Heme O + H2O + 2 Acceptor <=> Heme A + 2 Reduced acceptor (R07412, EC 1.17.99.9). Catalysed by heme a synthase: BBI11_11260.
- Heme => 5-Oxo-delta-bilirubin + Fe2+. Heme + 5 Reduced acceptor + 4 Oxygen <=> 5-Oxo-delta-bilirubin + Fe2+ + Formaldehyde + 5 Acceptor + 4 H2O (R10468, EC 1.14.99.48). Catalysed by heme oxygenase (staphylobilin-producing): BBI11_00290.
- Cob(I)alamin => Cobamide coenzyme. ATP + Cob(I)alamin <=> Triphosphate + Cobamide coenzyme (R01492, EC 2.5.1.17). Catalysed by cob(I)alamin adenosyltransferase: BBI11_04905, BBI11_05860, BBI11_13980.
- L-Threonine O-3-phosphate => D-1-Aminopropan-2-ol O-phosphate. L-Threonine O-3-phosphate <=> D-1-Aminopropan-2-ol O-phosphate + CO2 (R06530, EC 4.1.1.81). Catalysed by threonine-phosphate decarboxylase: BBI11_14005.
- Cobinamide => Adenosyl cobinamide. ATP + Cobinamide <=> Triphosphate + Adenosyl cobinamide (R07268, EC 2.5.1.17). Catalysed by cob(I)alamin adenosyltransferase: BBI11_04905, BBI11_05860, BBI11_13980.

## Modules complete in this genome
- Heme biosynthesis, bacteria, glutamyl-tRNA => coproporphyrin III => heme (M00926)
